Organism: Microlunatus soli. Proteins placed by automatic annotation (unreviewed entries).

Sub-pathway: 2-hydroxy-3-oxobutyl phosphate from D-ribulose 5-phosphate
Step 1 of 1: 3,4-dihydroxy-2-butanone-4-phosphate synthase (EC 4.1.99.12); GTP cyclohydrolase II (EC 3.5.4.25). Genes: ribBA (SAMN04489812_3222, A0A1H1VJ74)
  D-ribulose 5-phosphate = (2S)-2-hydroxy-3-oxobutyl phosphate + formate + H(+) [RHEA:18457]
  GTP + 4 H2O = 2,5-diamino-6-hydroxy-4-(5-phosphoribosylamino)-pyrimidine + formate + 2 phosphate + 3 H(+) [RHEA:23704]

Sub-pathway: 5-amino-6-(D-ribitylamino)uracil from GTP
Step 2 of 4: diaminohydroxyphosphoribosylaminopyrimidine deaminase (EC 3.5.4.26); 5-amino-6-(5-phosphoribosylamino)uracil reductase (EC 1.1.1.193). Genes: SAMN04489812_3224 (A0A1H1VHV8)
  2,5-diamino-6-hydroxy-4-(5-phosphoribosylamino)-pyrimidine + H2O + H(+) = 5-amino-6-(5-phospho-D-ribosylamino)uracil + NH4(+) [RHEA:21868]
  5-amino-6-(5-phospho-D-ribitylamino)uracil + NADP(+) = 5-amino-6-(5-phospho-D-ribosylamino)uracil + NADPH + H(+) [RHEA:17845]

Sub-pathway: riboflavin from 2-hydroxy-3-oxobutyl phosphate and 5-amino-6-(D-ribitylamino)uracil
Step 1 of 2: 6,7-dimethyl-8-ribityllumazine synthase (EC 2.5.1.78). Genes: ribH (SAMN04489812_3221, A0A1H1VHB9)
  (2S)-2-hydroxy-3-oxobutyl phosphate + 5-amino-6-(D-ribitylamino)uracil = 6,7-dimethyl-8-(1-D-ribityl)lumazine + phosphate + 2 H2O + H(+) [RHEA:26152]

Pathway: riboflavin biosynthesis (cofactor biosynthesis) in Microlunatus soli.
